Phosphatidylglycerol biosynthesis in Bugula neritina

Class: Phospholipid metabolism. Proteins placed by automatic annotation (unreviewed entries).

Sub-pathway: phosphatidylglycerol from CDP-diacylglycerol
Step 1 of 2: CDP-diacylglycerol--glycerol-3-phosphate 1-phosphatidyltransferase (EC 2.7.8.5). Genes: EB796_010898 (A0A7J7JXS2)
  a CDP-1,2-diacyl-sn-glycerol + sn-glycerol 3-phosphate = a 1,2-diacyl-sn-glycero-3-phospho-(1'-sn-glycero-3'-phosphate) + CMP + H(+) [RHEA:12593]
